phosphatidate metabolism, as a signaling molecule

Organism: Zea mays CML228
Source: MaizeGDB_E2P2_CML228 E2P2 pathway table (computationally predicted pathway/genome database)

Identifier: PWY-7039
Synonyms: PA metabolism
Pathway class: Phospholipid Biosynthesis
Evidence in the reference record: computational

Summary (from the reference record of this pathway):
Phosphatidate (PA) is an intermediate in structural lipid biosynthesis (see phospholipid biosynthesis II and triacylglycerol biosynthesis). PA has also emerged as an important second messenger in plants as it was known for animals. In plants, PA is rapidly and transiently generated in response to a number of biotic (pathogens) and abiotic (such as cold and salt stress) stimulates (reviewed in [PMID 16023886]). Using a so-called differential labeling method, it was shown that there are two pathways, the phospholipase C and diacylglycerol kinase pathway (PLC pathway), and the phospholipase D pathway (PLD pathway), that generate PA as a signaling molecule in response to environmental signals (reviewed in [PMID 19394438]). In the PLC pathway, phosphatidylinositol-4,5-bisphosphate, derived from phosphatidylinositol, is converted to diacylglycerol which is rapidly phosphorylated to PA. In the PLD pathway, PA is directly formed from structural lipid phosphatidylcholine. The two pathways are differentially activated in response to different stimulates [PMID 16023886]. Once formed, PA can be further converted to diacylglycerol pyrophosphate (DGPP) by PA kinase (reviewed in [PMID 16469533]). This is a possible mechanism in PA attenuation. Interestingly, mammals do not seem to have PA kinase activity.

Reaction steps:
1. a 1,2-diacyl-sn-glycerol 3-diphosphate + H2O => a phosphatidate + phosphate + H+ (EC 3.6.1.75; RXN-11277)
   no enzyme is linked to this step in the database
   follows step 5
2. a 1-phosphatidyl-1D-myo-inositol 4,5-bisphosphate + H2O => a 1,2-diacyl-sn-glycerol + D-myo-inositol (1,4,5)-trisphosphate + H+ (EC 3.1.4.11; 3.1.4.11-RXN)
   enzyme: phosphoinositide phospholipase C, encoded by Zm00022ab013400, Zm00022ab113410, Zm00022ab232420, Zm00022ab232440, Zm00022ab399430
3. ATP + a 1,2-diacyl-sn-glycerol => H+ + a phosphatidate + ADP (EC 2.7.1.107; DIACYLGLYKIN-RXN)
   enzyme: diacylglycerol kinase (ATP), encoded by Zm00022ab002090, Zm00022ab019910, Zm00022ab030640, Zm00022ab069860, Zm00022ab102840, Zm00022ab152770, Zm00022ab261590, Zm00022ab322980, Zm00022ab350210, Zm00022ab417510, Zm00022ab419040, Zm00022ab419240
4. a phosphatidylcholine + H2O => a phosphatidate + choline + H+ (EC 3.1.4.4; PHOSCHOL-RXN)
   enzyme: phospholipase D, encoded by Zm00022ab001570, Zm00022ab018630, Zm00022ab021260, Zm00022ab098000, Zm00022ab100510, Zm00022ab104830, Zm00022ab104860, Zm00022ab124250, Zm00022ab182050, Zm00022ab233470, Zm00022ab235180, Zm00022ab239370, Zm00022ab279900, Zm00022ab287790, Zm00022ab290430, Zm00022ab337600, Zm00022ab342660, Zm00022ab345560, Zm00022ab355310, Zm00022ab383750, Zm00022ab391530, Zm00022ab397570, Zm00022ab449150, Zm00022ab455850, Zm00022ab460930, Zm00022ab463740
5. a phosphatidate + ATP <=> a 1,2-diacyl-sn-glycerol 3-diphosphate + ADP (EC 2.7.4; RXN-13336)
   no enzyme is linked to this step in the database
   follows step 1, 3

Genes (43): Zm00022ab013400, Zm00022ab113410, Zm00022ab232420, Zm00022ab232440, Zm00022ab399430, Zm00022ab002090, Zm00022ab019910, Zm00022ab030640, Zm00022ab069860, Zm00022ab102840, Zm00022ab152770, Zm00022ab261590, Zm00022ab322980, Zm00022ab350210, Zm00022ab417510, Zm00022ab419040, Zm00022ab419240, Zm00022ab001570, Zm00022ab018630, Zm00022ab021260, Zm00022ab098000, Zm00022ab100510, Zm00022ab104830, Zm00022ab104860, Zm00022ab124250, Zm00022ab182050, Zm00022ab233470, Zm00022ab235180, Zm00022ab239370, Zm00022ab279900, Zm00022ab287790, Zm00022ab290430, Zm00022ab337600, Zm00022ab342660, Zm00022ab345560, Zm00022ab355310, Zm00022ab383750, Zm00022ab391530, Zm00022ab397570, Zm00022ab449150, Zm00022ab455850, Zm00022ab460930, Zm00022ab463740
